One subsystem of Gut microbiome atlas model msp_1560, a genome-scale metabolic model of unclassified Muribaculaceae (metagenomic species pangenome msp_1560): 18 reactions.
The model file names no subsystems; reactions are grouped by the subsystem or pathway that their identifiers have in BiGG, VMH, KEGG or MetaCyc, so a group may be only a fragment of its pathway.

1. S-Adenosyl-L-homocysteine homocysteinylribohydrolase, EC 3.2.2.9
   H2O + S-Adenosyl-homocysteine <-> Adenine + S-Ribosylhomocysteine  (cytosol)

2. Methylthioadenosine methylthioribohydrolase, EC 3.2.2.16, 3.2.2.9
   H2O + 5-Methylthioadenosine <-> Adenine + 5-Methylthio-D-ribose  (cytosol)

3. serine O-acetyltransferase, EC 2.3.1.30
   Acetyl-CoA + L-Serine -> CoA + O-Acetyl-L-serine  (cytosol)

4. L-Serine hydro-lyase (deaminating), EC 4.3.1.17
   L-Serine <-> H2O + Dehydroalanine  (cytosol)

5. L-Cysteine L-homocysteine-lyase (deaminating), EC 4.1.99.1, 4.4.1.1, 4.4.1.8
   H2O + L-Cysteine -> NH3 + Pyruvate + H2S  (cytosol)

6. L-Cystine Lysteine-lyase (deaminating), EC 4.4.1.1, 4.4.1.8
   H2O + L-Cystine <-> NH3 + Pyruvate + Thiocysteine  (cytosol)

7. O-Acetyl-L-homoserine acetate-lyase (adding methanethiol), EC 2.5.1.49, 4.2.99.8, 4.2.99.10
   H2S + O-Acetyl-L-homoserine -> Acetate + H+ + Homocysteine  (cytosol)

8. 5-Methyltetrahydrofolate:L-homocysteine S-methyltransferase, EC 2.1.1.13, 2.1.1.14
   5-Methyltetrahydrofolate + Homocysteine -> L-Methionine + Tetrahydrofolate  (cytosol)

9. ATP:L-methione S-adenosyltransferase, EC 2.5.1.6
   H2O + ATP + L-Methionine <-> Phosphate + PPi + S-Adenosyl-L-methionine  (cytosol)

10. 2-keto-4-methylthiobutyrate transamination, EC 2.6.1.5, 2.6.1.57
   L-Glutamate + 4-methylthio 2-oxobutyrate <-> 2-Oxoglutarate + L-Methionine  (cytosol)

11. L-Cysteine:2-oxoglutarate aminotransferase, EC 2.6.1.3, 2.6.1.1
   2-Oxoglutarate + L-Cysteine <-> L-Glutamate + Mercaptopyruvate  (cytosol)

12. L-Cysteate:2-oxoglutarate aminotransferase, EC 2.6.1.1
   2-Oxoglutarate + L-Cysteate <-> L-Glutamate + 3-Sulfopyruvate  (cytosol)

13. 3-Sulfino-L-alanine:2-oxoglutarate aminotransferase, EC 2.6.1.1
   L-Glutamate + 3-Sulfinopyruvate -> 2-Oxoglutarate + 3-Sulfinoalanine  (cytosol)

14. 3-Sulfino-L-alanine 4-carboxy-lyase, EC 4.1.1.12
   H+ + 3-Sulfinoalanine <-> L-Alanine + Sulfur dioxide  (cytosol)

15. L-Cysteine:oxygen oxidoreductase, EC 1.13.11.20
   O2 + L-Cysteine -> H+ + 3-Sulfinoalanine  (cytosol)

16. Acetyl-CoA:L-homoserine O-acetyltransferase, EC 2.3.1.31
   Acetyl-CoA + L-Homoserine -> CoA + O-Acetyl-L-homoserine  (cytosol)

17. O-Acetyl-L-homoserine acetate-lyase (adding methanethiol), EC 2.5.1.49
   H2S2O3 + O-Acetyl-L-homoserine + trdrd -> Acetate + Sulfite + Homocysteine + trdox  (cytosol)

18. L-cysteate bisulfite-lyase (deaminating), EC 4.4.1.25
   H2O + L-Cysteate -> NH3 + Pyruvate + Sulfite  (cytosol)

Subsystem: Cysteine and methionine metabolism